Bostr.4485s0006 targets
Boechera stricta, PlantRegMap

Method: promoter scan with the factor's binding motif, no further support

Genes with the motif in their promoter (515):
Bostr.0124s0053, Bostr.0124s0121, Bostr.0124s0135, Bostr.0124s0155, Bostr.0556s0009, Bostr.0556s0053, Bostr.0556s0057, Bostr.0556s0095, Bostr.0556s0158, Bostr.0556s0199, Bostr.0556s0224, Bostr.0556s0327, Bostr.0556s0385, Bostr.0556s0483, Bostr.0556s0508, Bostr.0556s0511, Bostr.0556s0512, Bostr.0556s0515, Bostr.0556s0529, Bostr.0556s0667, Bostr.0568s0213, Bostr.0568s0509, Bostr.0568s0512, Bostr.0568s0518, Bostr.0568s0557,
Bostr.0597s0022, Bostr.0597s0109, Bostr.0597s0125, Bostr.0597s0167, Bostr.0597s0195, Bostr.0697s0007, Bostr.0697s0019, Bostr.0697s0024, Bostr.0697s0059, Bostr.10040s0111, Bostr.10040s0128, Bostr.10040s0174, Bostr.10040s0264, Bostr.10040s0289, Bostr.10040s0301, Bostr.10040s0337, Bostr.10058s0013, Bostr.10064s0052, Bostr.10064s0063, Bostr.10199s0118, Bostr.10199s0126, Bostr.10273s0011, Bostr.10273s0089, Bostr.10273s0116, Bostr.10273s0130,
Bostr.10273s0230, Bostr.10273s0421, Bostr.10273s0422, Bostr.10273s0444, Bostr.10373s0001, Bostr.1040s0047, Bostr.10689s0019, Bostr.10689s0107, Bostr.11366s0001, Bostr.11568s0052, Bostr.11793s0083, Bostr.11928s0001, Bostr.12302s0048, Bostr.12302s0134, Bostr.12302s0138, Bostr.12659s0001, Bostr.12659s0021, Bostr.12659s0070, Bostr.12659s0151, Bostr.12659s0225, Bostr.12722s0004, Bostr.13083s0028, Bostr.13129s0016, Bostr.13129s0059, Bostr.13129s0282,
Bostr.13129s0320, Bostr.13129s0356, Bostr.13129s0491, Bostr.13158s0023, Bostr.13158s0024, Bostr.13158s0143, Bostr.13158s0333, Bostr.13158s0339, Bostr.13175s0082, Bostr.13404s0020, Bostr.13404s0021, Bostr.13404s0025, Bostr.13404s0064, Bostr.13404s0070, Bostr.13404s0075, Bostr.13671s0056, Bostr.13671s0084, Bostr.13671s0125, Bostr.13671s0130, Bostr.13671s0136, Bostr.13671s0137, Bostr.13671s0249, Bostr.13671s0316, Bostr.13671s0322, Bostr.13671s0370,
Bostr.13671s0408, Bostr.13671s0429, Bostr.13671s0464, Bostr.13671s0465, Bostr.13671s0476, Bostr.14419s0058, Bostr.14547s0010, Bostr.1460s0161, Bostr.1460s0177, Bostr.1460s0178, Bostr.1460s0187, Bostr.1460s0206, Bostr.1460s0207, Bostr.15654s0006, Bostr.15654s0027, Bostr.15654s0064, Bostr.15697s0035, Bostr.15697s0094, Bostr.15697s0182, Bostr.15697s0198, Bostr.15697s0334, Bostr.15697s0342, Bostr.15697s0359, Bostr.15697s0452, Bostr.15774s0177,
Bostr.15774s0187, Bostr.15774s0224, Bostr.15774s0236, Bostr.16335s0033, Bostr.17016s0021, Bostr.1739s0001, Bostr.17402s0001, Bostr.17584s0008, Bostr.17584s0014, Bostr.17775s0024, Bostr.17783s0001, Bostr.17783s0002, Bostr.18351s0013, Bostr.18351s0333, Bostr.18473s0060, Bostr.18473s0074, Bostr.18473s0190, Bostr.18473s0191, Bostr.18473s0258, Bostr.18473s0273, Bostr.18473s0290, Bostr.18473s0297, Bostr.18473s0299, Bostr.19046s0013, Bostr.19046s0014,
Bostr.19424s0002, Bostr.19424s0010, Bostr.19424s0013, Bostr.19424s0033, Bostr.19424s0139, Bostr.19424s0163, Bostr.19424s0191, Bostr.19424s0241, Bostr.19424s0272, Bostr.19424s0278, Bostr.19424s0296, Bostr.19424s0366, Bostr.19424s0490, Bostr.19424s0630, Bostr.19424s0635, Bostr.19424s0656, Bostr.19424s0700, Bostr.19424s1004, Bostr.19424s1017, Bostr.19424s1030, Bostr.19427s0033, Bostr.20055s0008, Bostr.20129s0007, Bostr.20129s0031, Bostr.20129s0097,
Bostr.20129s0105, Bostr.20129s0113, Bostr.20129s0119, Bostr.20129s0169, Bostr.20129s0228, Bostr.20129s0238, Bostr.20129s0268, Bostr.20129s0297, Bostr.20129s0354, Bostr.20129s0396, Bostr.20129s0397, Bostr.20129s0427, Bostr.20129s0451, Bostr.20129s0455, Bostr.20129s0483, Bostr.20129s0520, Bostr.2021s0063, Bostr.2021s0076, Bostr.20505s0134, Bostr.20505s0189, Bostr.20903s0056, Bostr.20903s0065, Bostr.20903s0069, Bostr.20903s0089, Bostr.20903s0171,
Bostr.20903s0175, Bostr.2128s0043, Bostr.2128s0066, Bostr.2128s0108, Bostr.2199s0016, Bostr.2199s0027, Bostr.22157s0034, Bostr.22157s0112, Bostr.22252s0133, Bostr.22252s0165, Bostr.22252s0166, Bostr.22252s0288, Bostr.22252s0308, Bostr.22252s0376, Bostr.23794s0005, Bostr.23794s0177, Bostr.23794s0178, Bostr.23794s0222, Bostr.23794s0269, Bostr.23794s0270, Bostr.23794s0277, Bostr.23794s0413, Bostr.23794s0429, Bostr.23794s0552, Bostr.23794s0568,
Bostr.23794s0631, Bostr.23794s0733, Bostr.23794s0764, Bostr.23794s0794, Bostr.23794s0817, Bostr.23794s0818, Bostr.23794s0822, Bostr.2392s0023, Bostr.24340s0011, Bostr.24399s0012, Bostr.24513s0020, Bostr.24513s0124, Bostr.24513s0128, Bostr.24513s0151, Bostr.24513s0155, Bostr.24513s0166, Bostr.25219s0004, Bostr.25219s0126, Bostr.25219s0185, Bostr.25219s0251, Bostr.25219s0284, Bostr.25219s0295, Bostr.25219s0317, Bostr.25219s0346, Bostr.25219s0356,
Bostr.25219s0370, Bostr.25219s0402, Bostr.25219s0407, Bostr.25219s0408, Bostr.25219s0425, Bostr.25219s0433, Bostr.25219s0467, Bostr.25219s0490, Bostr.25219s0531, Bostr.25219s0541, Bostr.25375s0023, Bostr.25375s0029, Bostr.25463s0167, Bostr.25463s0170, Bostr.25463s0184, Bostr.25463s0206, Bostr.25463s0208, Bostr.25463s0237, Bostr.25463s0332, Bostr.25463s0373, Bostr.25494s0049, Bostr.25542s0034, Bostr.25542s0136, Bostr.25542s0162, Bostr.2570s0070,
Bostr.2570s0089, Bostr.2570s0097, Bostr.2570s0147, Bostr.2570s0167, Bostr.2570s0176, Bostr.2570s0303, Bostr.25759s0001, Bostr.25993s0081, Bostr.25993s0161, Bostr.25993s0162, Bostr.25993s0278, Bostr.25993s0302, Bostr.25993s0329, Bostr.25993s0387, Bostr.25993s0405, Bostr.25993s0408, Bostr.25993s0447, Bostr.25993s0465, Bostr.25993s0469, Bostr.25993s0524, Bostr.25993s0534, Bostr.25993s0544, Bostr.25993s0588, Bostr.25993s0595, Bostr.2618s0023,
Bostr.2618s0065, Bostr.26326s0003, Bostr.26326s0097, Bostr.26326s0134, Bostr.26527s0038, Bostr.26527s0134, Bostr.26527s0185, Bostr.26527s0401, Bostr.26675s0013, Bostr.26675s0076, Bostr.26675s0109, Bostr.26675s0177, Bostr.26675s0196, Bostr.26675s0262, Bostr.26675s0308, Bostr.26675s0317, Bostr.26675s0335, Bostr.26833s0001, Bostr.26833s0008, Bostr.26833s0033, Bostr.26833s0127, Bostr.26833s0326, Bostr.26833s0361, Bostr.26833s0381, Bostr.26833s0443,
Bostr.26833s0474, Bostr.26833s0546, Bostr.26833s0737, Bostr.26833s0744, Bostr.26833s0750, Bostr.26833s0782, Bostr.26833s0806, Bostr.26833s0827, Bostr.26833s0916, Bostr.26833s0952, Bostr.26833s0958, Bostr.26925s0001, Bostr.26959s0107, Bostr.26959s0119, Bostr.26959s0221, Bostr.26959s0245, Bostr.26959s0399, Bostr.26959s0404, Bostr.27895s0015, Bostr.27895s0128, Bostr.27895s0146, Bostr.27895s0159, Bostr.27991s0065, Bostr.27991s0129, Bostr.27991s0134,
Bostr.27991s0145, Bostr.27991s0164, Bostr.27991s0185, Bostr.27991s0201, Bostr.28243s0055, Bostr.28625s0106, Bostr.28625s0236, Bostr.28625s0237, Bostr.28625s0238, Bostr.28625s0284, Bostr.28794s0017, Bostr.2902s0034, Bostr.2902s0072, Bostr.2902s0090, Bostr.2902s0165, Bostr.2902s0236, Bostr.2902s0313, Bostr.2902s0345, Bostr.29044s0050, Bostr.29044s0074, Bostr.29223s0088, Bostr.29223s0104, Bostr.29223s0169, Bostr.29223s0179, Bostr.29246s0046,
Bostr.29505s0019, Bostr.29514s0008, Bostr.29514s0011, Bostr.29808s0002, Bostr.29827s0091, Bostr.29827s0112, Bostr.2983s0005, Bostr.2983s0014, Bostr.2983s0068, Bostr.2983s0093, Bostr.2983s0094, Bostr.2983s0099, Bostr.2983s0121, Bostr.2983s0192, Bostr.30057s0054, Bostr.30275s0018, Bostr.30275s0059, Bostr.30275s0087, Bostr.30275s0131, Bostr.30275s0180, Bostr.30275s0233, Bostr.30275s0277, Bostr.30275s0286, Bostr.30275s0389, Bostr.3053s0015,
Bostr.3148s0016, Bostr.3148s0027, Bostr.3148s0068, Bostr.3148s0069, Bostr.3148s0114, Bostr.3148s0214, Bostr.3148s0260, Bostr.3148s0272, Bostr.3279s0034, Bostr.3288s0114, Bostr.3288s0150, Bostr.3288s0178, Bostr.3359s0012, Bostr.3359s0016, Bostr.3359s0112, Bostr.3640s0048, Bostr.3640s0099, Bostr.3877s0041, Bostr.4283s0001, Bostr.4824s0008, Bostr.4824s0012, Bostr.4825s0013, Bostr.5022s0050, Bostr.5022s0096, Bostr.5325s0008,
Bostr.5325s0018, Bostr.5325s0035, Bostr.5342s0022, Bostr.6192s0003, Bostr.6251s0068, Bostr.6251s0102, Bostr.6864s0010, Bostr.6864s0018, Bostr.6864s0039, Bostr.6864s0072, Bostr.6864s0135, Bostr.6864s0219, Bostr.6864s0247, Bostr.6864s0253, Bostr.6864s0283, Bostr.7128s0012, Bostr.7128s0026, Bostr.7128s0086, Bostr.7128s0128, Bostr.7128s0237, Bostr.7128s0250, Bostr.7128s0309, Bostr.7128s0337, Bostr.7128s0342, Bostr.7128s0387,
Bostr.7128s0397, Bostr.7128s0489, Bostr.7128s0491, Bostr.7128s0551, Bostr.7128s0593, Bostr.7128s0619, Bostr.7128s0622, Bostr.7128s0700, Bostr.7199s0004, Bostr.7200s0012, Bostr.7200s0017, Bostr.7200s0074, Bostr.7200s0088, Bostr.7200s0098, Bostr.7200s0100, Bostr.7200s0103, Bostr.7200s0118, Bostr.7200s0138, Bostr.7200s0167, Bostr.7200s0177, Bostr.7200s0195, Bostr.7867s0022, Bostr.7867s0104, Bostr.7867s0120, Bostr.7867s0315,
Bostr.7867s0333, Bostr.7867s0346, Bostr.7867s0397, Bostr.7867s0493, Bostr.7867s0636, Bostr.7867s0806, Bostr.7867s0851, Bostr.7867s0880, Bostr.7867s0971, Bostr.7867s1040, Bostr.7867s1094, Bostr.7867s1104, Bostr.7867s1173, Bostr.7867s1282, Bostr.7867s1426, Bostr.7867s1492, Bostr.7867s1505, Bostr.7867s1546, Bostr.7867s1568, Bostr.7867s1582, Bostr.7867s1586, Bostr.7867s1615, Bostr.7867s1632, Bostr.7903s0016, Bostr.7903s0043,
Bostr.7903s0077, Bostr.8169s0059, Bostr.8819s0032, Bostr.8819s0071, Bostr.8819s0120, Bostr.8819s0163, Bostr.9345s0033, Bostr.9600s0010, Bostr.9638s0006, Bostr.9638s0019, Bostr.9638s0050, Bostr.9638s0072, Bostr.9638s0085, Bostr.9638s0095, Bostr.9638s0123
